# Folate transport and metabolism - Methylomusa anaerophila
KEGG pathway mana04981
Organism: Methylomusa anaerophila (Prokaryotes > Bacteria > other Bacillota > Methylomusa)
Genes are placed on KEGG's reference pathway by orthology. The organism may not use every step.
Class: Organismal Systems > Digestive system

## Genes
* MAMMFC1_03575: putative 5-formyltetrahydrofolate cyclo-ligase [K01934; EC 6.3.3.2]
* glyA (MAMMFC1_02187): serine hydroxymethyltransferase [K00600; EC 2.1.2.1]
* metH_2 (MAMMFC1_01236): methionine synthase [K00548; EC 2.1.1.13]
